AGORA2 Dorea formicigenerans ERR2230157: Pentose phosphate pathway
Organism: Dorea formicigenerans ERR2230157
17 reactions and 19 genes.

1. Deoxyribokinase, EC 2.7.1.15
   ATP + 2-deoxy-D-ribose -> 2-deoxy-D-ribose 5-phosphate(2-) + ADP + H+  (cytosol)
   Genes: ERR2230157.contigs.RAST.CDS.388 or ERR2230157.contigs.RAST.CDS.1535
   Rhea 30874; KEGG R02750; MetaNetX MNXR97781

2. 2-Deoxy-D-Ribose 1-Phosphate 1, 5-Phosphomutase Ec:5.4.2.7
   2-Deoxy-D-ribose 1-phosphate <-> 2-deoxy-D-ribose 5-phosphate(2-)  (cytosol)
   Genes: ERR2230157.contigs.RAST.CDS.1716
   MetaNetX MNXR4396

3. 2-dehydro-3-deoxy-D-gluconate-6-phosphate, EC 4.1.2.14
   2-Dehydro-3-deoxy-D-gluconate 6-phosphate <-> Glyceraldehyde 3-phosphate + Pyruvate  (cytosol)
   Genes: ERR2230157.contigs.RAST.CDS.1468 and ERR2230157.contigs.RAST.CDS.1468
   MetaNetX MNXR55318

4. Transaldolase, EC 2.2.1.2
   Glyceraldehyde 3-phosphate + Sedoheptulose 7-phosphate <-> D-Erythrose 4-phosphate + D-Fructose 6-phosphate  (cytosol)
   Genes: ERR2230157.contigs.RAST.CDS.688
   KEGG R01827; MetaNetX MNXR104715

5. Sedoheptulose 1,7-bisphosphate D-glyceraldehyde-3-phosphate-lyase, EC 4.1.2.13
   Sedoheptulose 1,7-bisphosphate <-> Dihydroxyacetone phosphate + D-Erythrose 4-phosphate  (cytosol)
   Genes: ERR2230157.contigs.RAST.CDS.1907 or ERR2230157.contigs.RAST.CDS.1921
   MetaNetX MNXR2186

6. Transketolase, EC 2.2.1.1
   D-Erythrose 4-phosphate + D-xylulose 5-phosphate(2-) <-> D-Fructose 6-phosphate + Glyceraldehyde 3-phosphate  (cytosol)
   Genes: ERR2230157.contigs.RAST.CDS.3051 or ERR2230157.contigs.RAST.CDS.3050
   KEGG R01830; MetaNetX MNXR104869

7. Transketolase, EC 2.2.1.1
   alpha-D-Ribose 5-phosphate + D-xylulose 5-phosphate(2-) <-> Glyceraldehyde 3-phosphate + Sedoheptulose 7-phosphate  (cytosol)
   Genes: ERR2230157.contigs.RAST.CDS.3051 or ERR2230157.contigs.RAST.CDS.3050
   MetaNetX MNXR104868

8. ATPSedoheptulose 7-phosphate 1-phosphotransferase, EC 2.7.1.11
   ATP + Sedoheptulose 7-phosphate -> ADP + H+ + Sedoheptulose 1,7-bisphosphate  (cytosol)
   Genes: ERR2230157.contigs.RAST.CDS.988 or ERR2230157.contigs.RAST.CDS.684
   MetaNetX MNXR4174

9. Phosphopentomutase, EC 5.4.2.-, 5.4.2.2, 5.4.2.7
   alpha-D-Ribose 1-phosphate <-> alpha-D-Ribose 5-phosphate  (cytosol)
   Genes: ERR2230157.contigs.RAST.CDS.1716
   MetaNetX MNXR103115

10. Phosphoribosylpyrophosphate Synthetase, EC 2.7.6.1
   ATP + alpha-D-Ribose 5-phosphate <-> AMP + H+ + 5-Phospho-alpha-D-ribose 1-diphosphate  (cytosol)
   Genes: ERR2230157.contigs.RAST.CDS.3348 or ERR2230157.contigs.RAST.CDS.648
   MetaNetX MNXR103215

11. Ribose-5-Phosphate Isomerase, EC 5.3.1.6
   alpha-D-Ribose 5-phosphate <-> D-ribulose 5-phosphate(2-)  (cytosol)
   Genes: ERR2230157.contigs.RAST.CDS.1897 or ERR2230157.contigs.RAST.CDS.1910
   MetaNetX MNXR104084

12. Ribulose 5-Phosphate 3-Epimerase, EC 5.1.3.1
   D-ribulose 5-phosphate(2-) <-> D-xylulose 5-phosphate(2-)  (cytosol)
   Genes: ERR2230157.contigs.RAST.CDS.621
   KEGG R01529; MetaNetX MNXR104083

13. D-Xylulose 5-phosphate D-glyceraldehyde-3-phosphate-lyase, EC 4.1.2.22
   phosphate + D-xylulose 5-phosphate(2-) -> Acetyl phosphate + Glyceraldehyde 3-phosphate + H2O  (cytosol)
   Genes: ERR2230157.contigs.RAST.CDS.153
   MetaNetX MNXR79509

14. Ribokinase, EC 2.7.1.15
   ATP + D-ribose -> ADP + H+ + alpha-D-Ribose 5-phosphate  (cytosol)
   Genes: ERR2230157.contigs.RAST.CDS.1535 or ERR2230157.contigs.RAST.CDS.388
   MetaNetX MNXR103431

15. D-Ribulokinase, EC 2.7.1.47
   ATP + D-ribulose -> ADP + H+ + D-ribulose 5-phosphate(2-)  (cytosol)
   Genes: ERR2230157.contigs.RAST.CDS.1506

16. L-ribulokinase (L-ribulose), EC 2.7.1.16
   ATP + L-Ribulose -> ADP + H+ + L-Ribulose 5-phosphate  (cytosol)
   Genes: ERR2230157.contigs.RAST.CDS.1506
   MetaNetX MNXR5448

17. Xylulokinase, EC 2.7.1.17
   ATP + D-xylulose -> ADP + H+ + D-xylulose 5-phosphate(2-)  (cytosol)
   Genes: ERR2230157.contigs.RAST.CDS.1896
   KEGG R01639; MetaNetX MNXR105255

Genes: ERR2230157.contigs.RAST.CDS.388, ERR2230157.contigs.RAST.CDS.1535, ERR2230157.contigs.RAST.CDS.1468, ERR2230157.contigs.RAST.CDS.1907, ERR2230157.contigs.RAST.CDS.1921, ERR2230157.contigs.RAST.CDS.988, ERR2230157.contigs.RAST.CDS.684, ERR2230157.contigs.RAST.CDS.1716, ERR2230157.contigs.RAST.CDS.3348, ERR2230157.contigs.RAST.CDS.648, ERR2230157.contigs.RAST.CDS.1506, ERR2230157.contigs.RAST.CDS.621, ERR2230157.contigs.RAST.CDS.1897, ERR2230157.contigs.RAST.CDS.1910, ERR2230157.contigs.RAST.CDS.688, ERR2230157.contigs.RAST.CDS.3051, ERR2230157.contigs.RAST.CDS.3050, ERR2230157.contigs.RAST.CDS.153, ERR2230157.contigs.RAST.CDS.1896